Pathway: Ribosome - Thermomonas brevis
KEGG pathway tbv03010
Organism: Thermomonas brevis (Prokaryotes > Bacteria > other Gammaproteobacteria > Thermomonas)
The steps and any description are KEGG's general ones. This genome's genes are matched to them by orthology.
Class: Genetic Information Processing > Translation

Genes
* rpsA (H9L17_01315): 30S ribosomal protein S1 [K02945]
* rpsB (H9L17_03890): 30S ribosomal protein S2 [K02967]
* rpsC (H9L17_12125): 30S ribosomal protein S3 [K02982]
* rpsD (H9L17_12210): 30S ribosomal protein S4 [K02986]
* rpsE (H9L17_12180): 30S ribosomal protein S5 [K02988]
* rpsF (H9L17_15215): 30S ribosomal protein S6 [K02990]
* rpsG (H9L17_12075): 30S ribosomal protein S7 [K02992]
* rpsH (H9L17_12165): 30S ribosomal protein S8 [K02994]
* rpsI (H9L17_07010): 30S ribosomal protein S9 [K02996]
* rpsJ (H9L17_12090): 30S ribosomal protein S10 [K02946]
* rpsK (H9L17_12205): 30S ribosomal protein S11 [K02948]
* rpsL (H9L17_12070): 30S ribosomal protein S12 [K02950]
* rpsM (H9L17_12200): 30S ribosomal protein S13 [K02952]
* rpsN (H9L17_12160): 30S ribosomal protein S14 [K02954]
* rpsO (H9L17_01860): 30S ribosomal protein S15 [K02956]
* rpsP (H9L17_14125): 30S ribosomal protein S16 [K02959]
* rpsQ (H9L17_12140): 30S ribosomal protein S17 [K02961]
* rpsR (H9L17_15220): 30S ribosomal protein S18 [K02963]
* rpsS (H9L17_12115): 30S ribosomal protein S19 [K02965]
* rpsT (H9L17_13875): 30S ribosomal protein S20 [K02968]
* rpsU (H9L17_11150): 30S ribosomal protein S21 [K02970]
* rplA (H9L17_12045): 50S ribosomal protein L1 [K02863]
* rplB (H9L17_12110): 50S ribosomal protein L2 [K02886]
* rplC (H9L17_12095): 50S ribosomal protein L3 [K02906]
* rplD (H9L17_12100): 50S ribosomal protein L4 [K02926]
* rplE (H9L17_12155): 50S ribosomal protein L5 [K02931]
* rplF (H9L17_12170): 50S ribosomal protein L6 [K02933]
* rplL (H9L17_12055): 50S ribosomal protein L7/L12 [K02935]
* rplI (H9L17_15225): 50S ribosomal protein L9 [K02939]
* rplJ (H9L17_12050): 50S ribosomal protein L10 [K02864]
* rplK (H9L17_12040): 50S ribosomal protein L11 [K02867]
* rplM (H9L17_07015): 50S ribosomal protein L13 [K02871]
* rplN (H9L17_12145): 50S ribosomal protein L14 [K02874]
* rplO (H9L17_12190): 50S ribosomal protein L15 [K02876]
* rplP (H9L17_12130): 50S ribosomal protein L16 [K02878]
* rplQ (H9L17_12220): 50S ribosomal protein L17 [K02879]
* rplR (H9L17_12175): 50S ribosomal protein L18 [K02881]
* rplS (H9L17_14140): 50S ribosomal protein L19 [K02884]
* rplT (H9L17_13125): 50S ribosomal protein L20 [K02887]
* rplU (H9L17_13860): 50S ribosomal protein L21 [K02888]
* rplV (H9L17_12120): 50S ribosomal protein L22 [K02890]
* rplW (H9L17_12105): 50S ribosomal protein L23 [K02892]
* rplX (H9L17_12150): 50S ribosomal protein L24 [K02895]
* H9L17_11990: 50S ribosomal protein L25/general stress protein Ctc [K02897]
* rpmA (H9L17_13865): 50S ribosomal protein L27 [K02899]
* rpmB (H9L17_07480): 50S ribosomal protein L28 [K02902]
* rpmC (H9L17_12135): 50S ribosomal protein L29 [K02904]
* rpmD (H9L17_12185): 50S ribosomal protein L30 [K02907]
* H9L17_06215: type B 50S ribosomal protein L31 [K02909]
* rpmF (H9L17_04410): 50S ribosomal protein L32 [K02911]
* rpmG (H9L17_07485): 50S ribosomal protein L33 [K02913]
* rpmH (H9L17_08395): 50S ribosomal protein L34 [K02914]
* rpmI (H9L17_13120): 50S ribosomal protein L35 [K02916]
* rpmJ (H9L17_01325): 50S ribosomal protein L36 [K02919]
* H9L17_10215: 16S ribosomal RNA [K01977]
* H9L17_10985: 16S ribosomal RNA [K01977]
* H9L17_11000: 23S ribosomal RNA [K01980]
* H9L17_10230: 23S ribosomal RNA [K01980]
* rrf (H9L17_11005): 5S ribosomal RNA [K01985]
* rrf (H9L17_10235): 5S ribosomal RNA [K01985]
